Fbxo3
Organism: Rattus norvegicus (translated from human by orthology)
Evidence: text mining, prediction, high-throughput screens or automatic expansion of pathway diagrams; not curated as such by hand
Identifier: D4ABP9
Protein name: F-box only protein 3

Text-mined or predicted regulation:
Transcription factors without a cited paper, each regulates transcription of Fbxo3: A0A8I5ZMQ8, Egr1, Ets1, Foxa1 [PAZAR, DoRothEA confidence D]